# Histidine metabolism - Brumicola nitratireducens
KEGG pathway gni00340
Organism: Brumicola nitratireducens (Prokaryotes > Bacteria > other Gammaproteobacteria > Brumicola)
The steps and any description are KEGG's general ones. This genome's genes are matched to them by orthology.
Class: Metabolism > Amino acid metabolism

Histidine biosynthesis, PRPP => histidine (module M00026, complete in this genome):
1. 5-Phospho-alpha-D-ribose 1-diphosphate <=> 1-(5-Phospho-D-ribosyl)-ATP. 1-(5-Phospho-D-ribosyl)-ATP + Diphosphate <=> ATP + 5-Phospho-alpha-D-ribose 1-diphosphate (R01071, EC 2.4.2.17). Catalysed by ATP phosphoribosyltransferase: hisG (GNIT_1175).
2. 1-(5-Phospho-D-ribosyl)-ATP => Phosphoribosyl-AMP. 1-(5-Phospho-D-ribosyl)-ATP + H2O <=> Phosphoribosyl-AMP + Diphosphate (R04035, EC 3.6.1.31). Catalysed by phosphoribosyl-AMP cyclohydrolase / phosphoribosyl-ATP pyrophosphohydrolase: hisIE (GNIT_1166).
3. Phosphoribosyl-AMP => 5-(5-Phospho-D-ribosylaminoformimino)-1-(5-phosphoribosyl)-imidazole-4-carboxamide. Phosphoribosyl-AMP + H2O <=> 5-(5-Phospho-D-ribosylaminoformimino)-1-(5-phosphoribosyl)-imidazole-4-carboxamide (R04037, EC 3.5.4.19). Catalysed by phosphoribosyl-AMP cyclohydrolase / phosphoribosyl-ATP pyrophosphohydrolase: hisIE.
4. 5-(5-Phospho-D-ribosylaminoformimino)-1-(5-phosphoribosyl)-imidazole-4-carboxamide <=> N-(5'-Phospho-D-1'-ribulosylformimino)-5-amino-1-(5''-phospho-D-ribosyl)-4-imidazolecarboxamide (R04640, EC 5.3.1.16). Catalysed by phosphoribosylformimino-5-aminoimidazole carboxamide ribotide isomerase: hisA (GNIT_1170).
5. N-(5'-Phospho-D-1'-ribulosylformimino)-5-amino-1-(5''-phospho-D-ribosyl)-4-imidazolecarboxamide => D-erythro-1-(Imidazol-4-yl)glycerol 3-phosphate. N-(5'-Phospho-D-1'-ribulosylformimino)-5-amino-1-(5''-phospho-D-ribosyl)-4-imidazolecarboxamide + L-Glutamine <=> D-erythro-1-(Imidazol-4-yl)glycerol 3-phosphate + 1-(5'-Phosphoribosyl)-5-amino-4-imidazolecarboxamide + L-Glutamate (R04558, EC 4.3.2.10). Catalysed by imidazole glycerol-phosphate synthase subunit HisF: hisF (GNIT_1167); imidazole glycerol-phosphate synthase subunit HisH: hisH (GNIT_1171).
6. D-erythro-1-(Imidazol-4-yl)glycerol 3-phosphate => 3-(Imidazol-4-yl)-2-oxopropyl phosphate. D-erythro-1-(Imidazol-4-yl)glycerol 3-phosphate <=> 3-(Imidazol-4-yl)-2-oxopropyl phosphate + H2O (R03457, EC 4.2.1.19). Catalysed by imidazoleglycerol-phosphate dehydratase / histidinol-phosphatase: hisB (GNIT_1172).
7. 3-(Imidazol-4-yl)-2-oxopropyl phosphate <=> L-Histidinol phosphate. L-Histidinol phosphate + 2-Oxoglutarate <=> 3-(Imidazol-4-yl)-2-oxopropyl phosphate + L-Glutamate (R03243, EC 2.6.1.9). Catalysed by histidinol-phosphate aminotransferase: hisC (GNIT_1173), hisC (GNIT_1452).
8. L-Histidinol phosphate => L-Histidinol. L-Histidinol phosphate + H2O <=> L-Histidinol + Orthophosphate (R03013, EC 3.1.3.15). Catalysed by imidazoleglycerol-phosphate dehydratase / histidinol-phosphatase: hisB.
9. L-Histidinol => L-Histidinal. L-Histidinol + NAD+ <=> L-Histidinal + NADH + H+ (R03012, EC 1.1.1.23). Catalysed by histidinol dehydrogenase: hisD (GNIT_1174).
10. L-Histidinal => L-Histidine. L-Histidinal + H2O + NAD+ <=> L-Histidine + NADH + H+ (R01163, EC 1.1.1.23). Catalysed by histidinol dehydrogenase: hisD.

Further reactions:
* Imidazole-4-acetaldehyde => Imidazole-4-acetate. Imidazole-4-acetaldehyde + NAD+ + H2O <=> Imidazole-4-acetate + NADH + H+ (R04065, EC 1.2.1.3). Catalysed by aldehyde dehydrogenase (NAD+): GNIT_0627.
* N-Formyl-L-aspartate => L-Aspartate. N-Formyl-L-aspartate + H2O <=> Formate + L-Aspartate (R00526, EC 3.5.1.15). Catalysed by aspartoacylase: GNIT_2683.
* N-Methylhistamine => Methylimidazole acetaldehyde. N-Methylhistamine + H2O + Oxygen <=> Methylimidazole acetaldehyde + Ammonia + Hydrogen peroxide (R04674, EC 1.4.3.4). Catalysed by monoamine oxidase: GNIT_0252.

Modules complete in this genome:
* Histidine biosynthesis, PRPP => histidine (M00026)
